Fatty acid biosynthesis in Thermoclostridium caenicola

Class: Lipid metabolism. Proteins placed by automatic annotation (unreviewed entries).

Member: beta-ketoacyl-[acyl-carrier-protein] synthase III (EC 2.3.1.180); branched-chain beta-ketoacyl-[acyl-carrier-protein] synthase (EC 2.3.1.300). Genes: fabH (SAMN05444373_101930, A0A1M6FTZ6)
  malonyl-[ACP] + acetyl-CoA + H(+) = 3-oxobutanoyl-[ACP] + CO2 + CoA [RHEA:12080]
  2-methylpropanoyl-CoA + malonyl-[ACP] + H(+) = 4-methyl-3-oxopentanoyl-[ACP] + CO2 + CoA [RHEA:42268]
  3-methylbutanoyl-CoA + malonyl-[ACP] + H(+) = 5-methyl-3-oxohexanoyl-[ACP] + CO2 + CoA [RHEA:42272]
  (2S)-2-methylbutanoyl-CoA + malonyl-[ACP] + H(+) = (4S)-4-methyl-3-oxohexanoyl-[ACP] + CO2 + CoA [RHEA:42276]
Member: 3-oxoacyl-[acyl-carrier-protein] reductase (EC 1.1.1.100). Genes: SAMN05444373_101928 (A0A1M6FTT5)
  a (3R)-hydroxyacyl-[ACP] + NADP(+) = a 3-oxoacyl-[ACP] + NADPH + H(+) [RHEA:17397]
Member: beta-ketoacyl-[acyl-carrier-protein] synthase I (EC 2.3.1.41); beta-ketoacyl-[acyl-carrier-protein] synthase II (EC 2.3.1.179). Genes: SAMN05444373_101925 (A0A1M6FTP2)
  a fatty acyl-[ACP] + malonyl-[ACP] + H(+) = a 3-oxoacyl-[ACP] + holo-[ACP] + CO2 [RHEA:22836]
  (9Z)-hexadecenoyl-[ACP] + malonyl-[ACP] + H(+) = 3-oxo-(11Z)-octadecenoyl-[ACP] + holo-[ACP] + CO2 [RHEA:55040]
Other members. Genes: acpP (SAMN05444373_101927, A0A1M6FTR5)
